Carbon fixation in photosynthetic organisms - Methylophaga nitratireducenticrescens
KEGG pathway mej00710
Organism: Methylophaga nitratireducenticrescens (Prokaryotes > Bacteria > other Gammaproteobacteria > Methylophaga)
Derived from the reference map by orthology, which does not show that the pathway is active here.
Class: Metabolism > Energy metabolism

## Reductive pentose phosphate cycle (Calvin cycle) (module M00165, complete in this genome)
Step 1: CO2 + D-Ribulose 1,5-bisphosphate => 3-Phospho-D-glycerate. D-Ribulose 1,5-bisphosphate + CO2 + H2O <=> 2 3-Phospho-D-glycerate (R00024, EC 4.1.1.39). Catalysed by ribulose-bisphosphate carboxylase large chain: rbcL (Q7A_522); ribulose-bisphosphate carboxylase small chain: Q7A_523.
Step 2: 3-Phospho-D-glycerate => 3-Phospho-D-glyceroyl phosphate. ATP + 3-Phospho-D-glycerate <=> ADP + 3-Phospho-D-glyceroyl phosphate (R01512, EC 2.7.2.3). Catalysed by phosphoglycerate kinase: pgk (Q7A_564).
Step 3: 3-Phospho-D-glyceroyl phosphate => D-Glyceraldehyde 3-phosphate. D-Glyceraldehyde 3-phosphate + Orthophosphate + NAD+ <=> 3-Phospho-D-glyceroyl phosphate + NADH + H+ (R01061, EC 1.2.1.12). Catalysed by glyceraldehyde 3-phosphate dehydrogenase (phosphorylating): gap (Q7A_563).
Step 4: D-Glyceraldehyde 3-phosphate <=> Glycerone phosphate (R01015, EC 5.3.1.1). Catalysed by triosephosphate isomerase (TIM): Q7A_366, Q7A_2894.
Step 5: D-Glyceraldehyde 3-phosphate + Glycerone phosphate => D-Fructose 1,6-bisphosphate. D-Fructose 1,6-bisphosphate <=> Glycerone phosphate + D-Glyceraldehyde 3-phosphate (R01068, EC 4.1.2.13). Catalysed by fructose-bisphosphate aldolase, class II: Q7A_566, Q7A_368.
Step 6: D-Fructose 1,6-bisphosphate => D-Fructose 6-phosphate. D-Fructose 1,6-bisphosphate + H2O <=> D-Fructose 6-phosphate + Orthophosphate (R00762, EC 3.1.3.11). Catalysed by fructose-1,6-bisphosphatase I: Q7A_283, Q7A_367.
Step 7: D-Fructose 6-phosphate + D-Glyceraldehyde 3-phosphate <=> D-Erythrose 4-phosphate + D-Xylulose 5-phosphate (R01067, EC 2.2.1.1). Catalysed by transketolase: tkt (Q7A_562).
Step 8: D-Erythrose 4-phosphate + Glycerone phosphate => Sedoheptulose 1,7-bisphosphate. Sedoheptulose 1,7-bisphosphate <=> Glycerone phosphate + D-Erythrose 4-phosphate (R01829, EC 4.1.2.13). Catalysed by fructose-bisphosphate aldolase, class II: Q7A_566, Q7A_368.
Step 9: From the product of step 7: D-Erythrose 4-phosphate + D-Fructose 6-phosphate => Sedoheptulose 7-phosphate + D-Glyceraldehyde 3-phosphate. Sedoheptulose 7-phosphate + D-Glyceraldehyde 3-phosphate <=> D-Erythrose 4-phosphate + D-Fructose 6-phosphate (R08575, EC 2.2.1.2). Catalysed by transaldolase: tal (Q7A_2500).
Step 10: From the product of step 8: Sedoheptulose 1,7-bisphosphate => Sedoheptulose 7-phosphate. Reaction R01845. No gene is listed for this step.
Step 11: Sedoheptulose 7-phosphate + D-Glyceraldehyde 3-phosphate <=> D-Ribose 5-phosphate + D-Xylulose 5-phosphate (R01641, EC 2.2.1.1). Catalysed by transketolase: tkt.
Step 12: D-Ribose 5-phosphate <=> D-Ribulose 5-phosphate (R01056, EC 5.3.1.6). Catalysed by ribose 5-phosphate isomerase A: Q7A_2967, Q7A_2652.
Step 13: From the product of step 11: D-Xylulose 5-phosphate => D-Ribulose 5-phosphate. D-Ribulose 5-phosphate <=> D-Xylulose 5-phosphate (R01529, EC 5.1.3.1). Catalysed by ribulose-phosphate 3-epimerase: Q7A_1677.
Step 14: D-Ribulose 5-phosphate => D-Ribulose 1,5-bisphosphate. ATP + D-Ribulose 5-phosphate <=> ADP + D-Ribulose 1,5-bisphosphate (R01523, EC 2.7.1.19). Catalysed by phosphoribulokinase: Q7A_496, Q7A_2740.

## CAM (Crassulacean acid metabolism), dark (module M00168, complete in this genome)
Step 1: Phosphoenolpyruvate + CO2 => Oxaloacetate. Orthophosphate + Oxaloacetate <=> H2O + Phosphoenolpyruvate + CO2 (R00345, EC 4.1.1.31). Catalysed by phosphoenolpyruvate carboxylase: Q7A_2929.
Step 2: Oxaloacetate => (S)-Malate. (S)-Malate + NAD+ <=> Oxaloacetate + NADH + H+ (R00342, EC 1.1.1.37). Catalysed by malate dehydrogenase: mdh (Q7A_97).

## Modules complete in this genome
* CAM (Crassulacean acid metabolism), dark (M00168)
* Reductive pentose phosphate cycle (Calvin cycle) (M00165)
